neurotrophic factor signaling pathway
Mus musculus, Rat Genome Database Pathway Ontology annotations

Signaling pathways activated by members of the neurotrophic family of growth factors are involved in differentiation of progenitor cells, survival and differentiation of neural cells. They exert their effects by engaging specific tropomyosin-related kinase (Trk) receptors.

Identifier: PW:0000571
Parent terms: is a signaling pathway pertinent to the brain and nervous system; is a growth factor signaling pathway
Child terms with annotated genes: nerve growth factor signaling pathway (2); brain-derived neurotrophic factor signaling pathway (6)
Evidence codes: IEA electronic annotation

Genes annotated directly: IEA from KEGG (131):
- Abl1 (Abl proto-oncogene 1, non-receptor tyrosine kinase)
- Akt1 (Akt serine/threonine kinase 1)
- Akt2 (Akt serine/threonine kinase 2)
- Akt3 (Akt serine/threonine kinase 3)
- Arhgdia (Rho GDP dissociation inhibitor alpha)
- Arhgdib (Rho, GDP dissociation inhibitor beta)
- Atf4 (activating transcription factor 4)
- Bad (BCL2-associated agonist of cell death)
- Bax (BCL2-associated X protein)
- Bcl2 (B cell leukemia/lymphoma 2)
- Bdnf (brain derived neurotrophic factor)
- Bex3 (brain expressed X-linked 3)
- Braf (B-Raf proto-oncogene, serine/threonine kinase)
- Calm1 (calmodulin 1)
- Calm2 (calmodulin 2)
- Calm3 (calmodulin 3)
- Calm4 (calmodulin 4)
- Calm5 (calmodulin 5)
- Calml3 (calmodulin-like 3)
- Camk2a (calcium/calmodulin-dependent protein kinase II alpha)
- Camk2b (calcium/calmodulin-dependent protein kinase II, beta)
- Camk2d (calcium/calmodulin-dependent protein kinase II, delta)
- Camk2g (calcium/calmodulin-dependent protein kinase II gamma)
- Camk4 (calcium/calmodulin-dependent protein kinase IV)
- Cdc42 (cell division cycle 42)
- Crk (Crk proto-oncogene, adaptor protein)
- Crkl (Crk like proto-oncogene, adaptor protein)
- Csk (c-src tyrosine kinase)
- Fasl (Fas ligand)
- Foxo3 (forkhead box O3)
- Frs2 (fibroblast growth factor receptor substrate 2)
- Gab1 (growth factor receptor bound protein 2-associated protein 1)
- Gm12844 (predicted gene 12844)
- Gm2423 (predicted gene 2423)
- Grb2 (growth factor receptor bound protein 2)
- Gsk3b (glycogen synthase kinase 3 beta)
- Hras (Hras proto-oncogene, GTPase)
- Ikbkb (inhibitor of kappaB kinase beta)
- Irak1 (interleukin-1 receptor-associated kinase 1)
- Irak2 (interleukin-1 receptor-associated kinase 2)
- Irak3 (interleukin-1 receptor-associated kinase 3)
- Irak4 (interleukin-1 receptor-associated kinase 4)
- Irs1 (insulin receptor substrate 1)
- Irs2 (insulin receptor substrate 2)
- Irs3 (insulin receptor substrate 3)
- Irs4 (insulin receptor substrate 4)
- Jun (Jun proto-oncogene, AP-1 transcription factor subunit)
- Kidins220 (kinase D-interacting substrate 220)
- Kras (Kras proto-oncogene, GTPase)
- Maged1 (MAGE family member D1)
- Map2k1 (mitogen-activated protein kinase kinase 1)
- Map2k2 (mitogen-activated protein kinase kinase 2)
- Map2k5 (mitogen-activated protein kinase kinase 5)
- Map2k7 (mitogen-activated protein kinase kinase 7)
- Map3k1 (mitogen-activated protein kinase kinase kinase 1)
- Map3k3 (mitogen-activated protein kinase kinase kinase 3)
- Map3k5 (mitogen-activated protein kinase kinase kinase 5)
- Mapk1 (mitogen-activated protein kinase 1)
- Mapk10 (mitogen-activated protein kinase 10)
- Mapk11 (mitogen-activated protein kinase 11)
- Mapk12 (mitogen-activated protein kinase 12)
- Mapk13 (mitogen-activated protein kinase 13)
- Mapk14 (mitogen-activated protein kinase 14)
- Mapk3 (mitogen-activated protein kinase 3)
- Mapk7 (mitogen-activated protein kinase 7)
- Mapk8 (mitogen-activated protein kinase 8)
- Mapk9 (mitogen-activated protein kinase 9)
- Mapkapk2 (MAP kinase-activated protein kinase 2)
- Nfkb1 (nuclear factor of kappa light polypeptide gene enhancer in B cells 1, p105)
- Nfkbia (nuclear factor of kappa light polypeptide gene enhancer in B cells inhibitor, alpha)
- Nfkbib (nuclear factor of kappa light polypeptide gene enhancer in B cells inhibitor, beta)
- Nfkbie (nuclear factor of kappa light polypeptide gene enhancer in B cells inhibitor, epsilon)
- Ngf (nerve growth factor)
- Ngfr (nerve growth factor receptor (TNFR superfamily, member 16))
- Nras (Nras proto-oncogene, GTPase)
- Ntf3 (neurotrophin 3)
- Ntf5 (neurotrophin 5)
- Ntrk1 (neurotrophic tyrosine kinase, receptor, type 1)
- Ntrk2 (neurotrophic tyrosine kinase, receptor, type 2)
- Ntrk3 (neurotrophic tyrosine kinase, receptor, type 3)
- Pdk1 (pyruvate dehydrogenase kinase, isoenzyme 1)
- Pik3ca (phosphatidylinositol-4,5-bisphosphate 3-kinase catalytic subunit alpha)
- Pik3cb (phosphatidylinositol-4,5-bisphosphate 3-kinase catalytic subunit beta)
- Pik3cd (phosphatidylinositol-4,5-bisphosphate 3-kinase catalytic subunit delta)
- Pik3cg (phosphatidylinositol-4,5-bisphosphate 3-kinase catalytic subunit gamma)
- Pik3r1 (phosphoinositide-3-kinase regulatory subunit 1)
- Pik3r2 (phosphoinositide-3-kinase regulatory subunit 2)
- Pik3r3 (phosphoinositide-3-kinase regulatory subunit 3)
- Pik3r5 (phosphoinositide-3-kinase regulatory subunit 5)
- Plcg1 (phospholipase C, gamma 1)
- Plcg2 (phospholipase C, gamma 2)
- Prdm4 (PR domain containing 4)
- Prkcd (protein kinase C, delta)
- Psen1 (presenilin 1)
- Psen2 (presenilin 2)
- Ptpn11 (protein tyrosine phosphatase, non-receptor type 11)
- Rac1 (Rac family small GTPase 1)
- Raf1 (Raf1 proto-oncogene, serine/threonine kinase)
- Rap1a (Rap1a member of RAS oncogene family)
- Rap1b (RAS related protein 1b)
- Rapgef1 (Rap guanine nucleotide exchange factor (GEF) 1)
- Rela (Rela proto-oncogene, NFKB subunit)
- Rhoa (ras homolog family member A)
- Ripk2 (receptor (TNFRSF)-interacting serine-threonine kinase 2)
- Rps6ka1 (ribosomal protein S6 kinase A1)
- Rps6ka2 (ribosomal protein S6 kinase A2)
- Rps6ka3 (ribosomal protein S6 kinase A3)
- Rps6ka4 (ribosomal protein S6 kinase A4)
- Rps6ka5 (ribosomal protein S6 kinase A5)
- Rps6ka6 (ribosomal protein S6 kinase A6)
- Sh2b1 (SH2B adaptor protein 1)
- Sh2b2 (SH2B adaptor protein 2)
- Sh2b3 (SH2B adaptor protein 3)
- Shc1 (src homology 2 domain-containing transforming protein C1)
- Shc2 (SHC (Src homology 2 domain containing) transforming protein 2)
- Shc3 (src homology 2 domain-containing transforming protein C3)
- Shc4 (SHC (Src homology 2 domain containing) family, member 4)
- Sort1 (sortilin 1)
- Sos1 (SOS Ras/Rac guanine nucleotide exchange factor 1)
- Sos2 (SOS Ras/Rho guanine nucleotide exchange factor 2)
- Traf6 (TNF receptor-associated factor 6)
- Trp53 (transformation related protein 53)
- Trp73 (transformation related protein 73)
- Ywhab (tyrosine 3-monooxygenase/tryptophan 5-monooxygenase activation protein, beta polypeptide)
- Ywhae (tyrosine 3-monooxygenase/tryptophan 5-monooxygenase activation protein, epsilon polypeptide)
- Ywhag (tyrosine 3-monooxygenase/tryptophan 5-monooxygenase activation protein, gamma polypeptide)
- Ywhah (tyrosine 3-monooxygenase/tryptophan 5-monooxygenase activation protein, eta polypeptide)
- Ywhaq (tyrosine 3-monooxygenase/tryptophan 5-monooxygenase activation protein theta)
- Ywhaz (tyrosine 3-monooxygenase/tryptophan 5-monooxygenase activation protein, zeta polypeptide)
- Zfp110 (zinc finger protein 110)
- Zfp369 (zinc finger protein 369)

Further genes annotated to more specific terms (2):
Tiam1, Src
